# Various types of N-glycan biosynthesis - Primulina eburnea
KEGG pathway pebu00513
Organism: Primulina eburnea (Eukaryotes > Plants > Eudicots > African violet family)
Derived from the reference map by orthology, which does not show that the pathway is active here.
Class: Metabolism > Glycan biosynthesis and metabolism

Reactions
- (Glc)3 (GlcNAc)2 (Man)9 (PP-Dol)1 + Protein asparagine => Dolichyl diphosphate + (Glc)3 (GlcNAc)2 (Man)9 (Asn)1. Protein asparagine + G00008 <=> Dolichyl diphosphate + G00009 (R05976, EC 2.4.99.18). Catalysed by dolichyl-diphosphooligosaccharide---protein glycosyltransferase subunit 4: 140817880, 140818347, 140821174; dolichyl-diphosphooligosaccharide---protein glycosyltransferase: 140805836, 140816221, 140829388, 140835080; dolichyl-diphosphooligosaccharide---protein glycosyltransferase subunit 1 (ribophorin I): 140823275, 140832853; dolichyl-diphosphooligosaccharide---protein glycosyltransferase subunit 2 (ribophorin II): 140823283, 140841332; dolichyl-diphosphooligosaccharide---protein glycosyltransferase subunit DAD1/OST2: 140807786, 140816787; dolichyl-diphosphooligosaccharide---protein glycosyltransferase subunit DDOST/WBP1: 140804634, 140806052, 140826988; dolichyl-diphosphooligosaccharide---protein glycosyltransferase subunit MAGT1/TUSC3: 140813054, 140813844; oligosaccharyltransferase complex subunit OSTC: 140839713, 140842670; transmembrane protein 258: 140817770, 140818169, 140825873; dolichyl-diphosphooligosaccharide--protein glycosyltransferase subunit KCP2: 140819749, 140837476.
- (GlcNAc)2 (Man)9 (Asn)1 => (GlcNAc)2 (Man)8 (Asn)1. H2O + G00011 <=> D-Mannose + G10694 (R06722, EC 3.2.1.209). Catalysed by endoplasmic reticulum Man9GlcNAc2 1,2-alpha-mannosidase: 140836719.
- (GlcNAc)2 (Man)8 (Asn)1 => (GlcNAc)2 (Man)5 (Asn)1. G10694 + 3 H2O <=> G00012 + 3 D-Mannose (R12479, EC 3.2.1.113). Catalysed by mannosyl-oligosaccharide alpha-1,2-mannosidase: 140823942.
- (GlcNAc)2 (Man)5 (Asn)1 => (GlcNAc)3 (Man)5 (Asn)1. UDP-N-acetyl-D-glucosamine + G00012 <=> UDP + G00013 (R05983, EC 2.4.1.101). Catalysed by alpha-1,3-mannosyl-glycoprotein beta-1,2-N-acetylglucosaminyltransferase: 140811826, 140814434.
- (GlcNAc)3 (Man)5 (Asn)1 => (GlcNAc)3 (Man)3 (Asn)1. G00013 + 2 H2O <=> G00014 + 2 alpha-D-Mannose (R05984, EC 3.2.1.114). Catalysed by alpha-mannosidase II: 140826521, 140836268.
- (GlcNAc)3 (Man)3 (Asn)1 => (GlcNAc)4 (Man)3 (Asn)1. UDP-N-acetyl-D-glucosamine + G00014 <=> UDP + G00015 (R05985, EC 2.4.1.143). Catalysed by alpha-1,6-mannosyl-glycoprotein beta-1,2-N-acetylglucosaminyltransferase: 140803612, 140839535, 140839546.
- (GlcNAc)4 (Man)3 (Asn)1 => (GlcNAc)4 (Man)3 (Xyl)1 (Asn)1. UDP-D-xylose + G00015 <=> UDP + G00179 (R06016, EC 2.4.2.38). Catalysed by glycoprotein 2-beta-D-xylosyltransferase: 140836911.
- (GlcNAc)4 (Man)3 (Xyl)1 (Asn)1 => (GlcNAc)4 (LFuc)1 (Man)3 (Xyl)1 (Asn)1. GDP-L-fucose + G00179 <=> GDP + G13056 (R09318, EC 2.4.1.214). Catalysed by glycoprotein 3-alpha-L-fucosyltransferase: 140841879.
- (GlcNAc)3 (LFuc)1 (Man)3 (Asn)1 => (GlcNAc)3 (LFuc)2 (Man)3. GDP-L-fucose + G10770 <=> GDP + G05477 (R11318, EC 2.4.1.214). Catalysed by glycoprotein 3-alpha-L-fucosyltransferase: 140841879.
- UDP-N-acetyl-D-glucosamine + N-Acetyl-D-glucosaminyldiphosphodolichol <=> UDP + N,N'-Chitobiosyldiphosphodolichol (R05970, EC 2.4.1.141). Catalysed by beta-1,4-N-acetylglucosaminyltransferase: 140806781, 140806783, 140806784, 140806787, 140806788, 140807602, 140807603, 140807604, 140807605, 140814026; beta-1,4-N-acetylglucosaminyltransferase: 140836728, 140838702.
- GDP-D-mannose + N,N'-Chitobiosyldiphosphodolichol <=> GDP + G00003 (R05972, EC 2.4.1.142). Catalysed by beta-1,4-mannosyltransferase: 140822716.
- GDP-D-mannose + G00003 <=> GDP + G00004 (R05973, EC 2.4.1.132). Catalysed by alpha-1,3/alpha-1,6-mannosyltransferase: 140838489.
- G00005 + GDP-D-mannose <=> G10526 + GDP (R06127, EC 2.4.1.131). Catalysed by alpha-1,2-mannosyltransferase: 140804761, 140819856.
- G10526 + GDP-D-mannose <=> G00006 + GDP (R06128, EC 2.4.1.131). Catalysed by alpha-1,2-mannosyltransferase: 140804761, 140819856.
- GDP-D-mannose + G00004 <=> GDP + G00005 (R06238, EC 2.4.1.257). Catalysed by alpha-1,3/alpha-1,6-mannosyltransferase: 140838489.
- Dolichyl phosphate D-mannose + G00006 <=> Dolichyl phosphate + G10595 (R06258, EC 2.4.1.258). Catalysed by alpha-1,3-mannosyltransferase: 140840122, 140842286.
- Dolichyl phosphate D-mannose + G10596 <=> Dolichyl phosphate + G10597 (R06260, EC 2.4.1.260). Catalysed by alpha-1,6-mannosyltransferase: 140803091.
- Dolichyl phosphate D-mannose + G10597 <=> Dolichyl phosphate + G00007 (R06261, EC 2.4.1.261). Catalysed by alpha-1,2-mannosyltransferase: 140813621.

Interactions and regulation (reference wiring, genes placed by orthology)
- Key: -> activation, -| inhibition, => induced expression, =| repressed expression, --- binding, -+- dissociation, ..> indirect effect, -/- lost interaction, ... state change.
- 140836719 [MAN1B] is linked to 140823942 [MAN1A_C] (relation type not given)
- 140823942 [MAN1A_C] is linked to 140811826 [MGAT1]/140814434 [MGAT1] (relation type not given)
- 140811826 [MGAT1]/140814434 [MGAT1] is linked to 140826521 [MAN2]/140836268 [MAN2] (relation type not given)
- 140826521 [MAN2]/140836268 [MAN2] is linked to 140803612 [MGAT2]/140839535 [MGAT2]/140839546 [MGAT2] (relation type not given)
- 140803612 [MGAT2]/140839535 [MGAT2]/140839546 [MGAT2] is linked to 140836911 [XYLT] (relation type not given)
- 140836911 [XYLT] is linked to 140841879 [glycoprotein 3-alpha-L-fucosyltransferase] (relation type not given)
- 140841879 [glycoprotein 3-alpha-L-fucosyltransferase] is linked to 140819710 [GALT1] group (140819710 [GALT1], 140820679 [GALT1], 140830621 [GALT1], 140837147 [GALT1]) and 140804912 [HEXA_B] group (140804912 [HEXA_B], 140810067 [HEXA_B], 140821231 [HEXA_B], 140824285 [HEXA_B]) (relation type not given)
- 140819710 [GALT1] group is linked to 140810818 [FUT13] (relation type not given)
- 140810818 [FUT13] is linked to 140804912 [HEXA_B] group (relation type not given)

Other genes on the map
- 140819710: beta-1,3-galactosyltransferase GALT1-like [K14413; EC 2.4.1.-]
- 140820679: beta-1,3-galactosyltransferase GALT1-like [K14413; EC 2.4.1.-]
- 140830621: beta-1,3-galactosyltransferase GALT1-like [K14413; EC 2.4.1.-]
- 140837147: beta-1,3-galactosyltransferase GALT1-like [K14413; EC 2.4.1.-]
- 140810818: alpha-(1,4)-fucosyltransferase [K14412; EC 2.4.1.65]
- 140804912: LOW QUALITY PROTEIN: beta-hexosaminidase 3-like [K12373; EC 3.2.1.52]
- 140810067: beta-hexosaminidase 2 [K12373; EC 3.2.1.52]
- 140821231: beta-hexosaminidase 3-like [K12373; EC 3.2.1.52]
- 140824285: beta-hexosaminidase 1 [K12373; EC 3.2.1.52]

Modules complete in this genome
- N-glycosylation by oligosaccharyltransferase (M00072)
